Organism: Chlamydomonas reinhardtii. Proteins placed by automatic annotation (unreviewed entries).

Member: phosphoribulokinase (EC 2.7.1.19). Genes: CHLRE_12g554800v5 (A8IYP4)
  D-ribulose 5-phosphate + ATP = D-ribulose 1,5-bisphosphate + ADP + H(+) [RHEA:19365]

Pathway: Calvin cycle (carbohydrate biosynthesis) in Chlamydomonas reinhardtii.
